MapMan bin: External stimuli response > light > red/far red light > transcriptional regulator (PIF)
Species: Solanum lycopersicum
Database: MapMan bin assignment (PLAZA 5.0)
Identifier: 26.1.1.7
Parent bin: External stimuli response > light > red/far red light

Genes assigned to this bin (4):
LOC101252303 LOC101260141 LOC101267355 Solyc09g063010.4
